Pathway: Monobactam biosynthesis - Leptospira biflexa serovar Patoc Patoc 1 (Paris)
KEGG pathway lbi00261
Organism: Leptospira biflexa serovar Patoc Patoc 1 (Paris) (Prokaryotes > Bacteria > Spirochaetota > Leptospira)
Derived from the reference map by orthology, which does not show that the pathway is active here.
Class: Metabolism > Biosynthesis of other secondary metabolites

Reactions
L-Aspartate => 4-Phospho-L-aspartate. ATP + L-Aspartate <=> ADP + 4-Phospho-L-aspartate (R00480, EC 2.7.2.4). Catalysed by aspartate kinase: lysC (LEPBI_I0187).
Sulfate => Adenylyl sulfate. ATP + Sulfate <=> Diphosphate + Adenylyl sulfate (R00529, EC 2.7.7.4). Catalysed by sulfate adenylyltransferase subunit 1: cysN (LEPBI_I1182); sulfate adenylyltransferase subunit 2: cysD (LEPBI_I1183).
Pyruvate + L-Aspartate 4-semialdehyde => (2S,4S)-4-Hydroxy-2,3,4,5-tetrahydrodipicolinate. L-Aspartate 4-semialdehyde + Pyruvate <=> (2S,4S)-4-Hydroxy-2,3,4,5-tetrahydrodipicolinate + H2O (R10147, EC 4.3.3.7). Catalysed by 4-hydroxy-tetrahydrodipicolinate synthase: dapA (LEPBI_I0733).
(2S,4S)-4-Hydroxy-2,3,4,5-tetrahydrodipicolinate => 2,3,4,5-Tetrahydrodipicolinate. 2,3,4,5-Tetrahydrodipicolinate + NAD+ + H2O <=> (2S,4S)-4-Hydroxy-2,3,4,5-tetrahydrodipicolinate + NADH + H+ (R04198, EC 1.17.1.8). Catalysed by 4-hydroxy-tetrahydrodipicolinate reductase: dapB (LEPBI_I0734).
(2S,4S)-4-Hydroxy-2,3,4,5-tetrahydrodipicolinate => 2,3,4,5-Tetrahydrodipicolinate. 2,3,4,5-Tetrahydrodipicolinate + NADP+ + H2O <=> (2S,4S)-4-Hydroxy-2,3,4,5-tetrahydrodipicolinate + NADPH + H+ (R04199, EC 1.17.1.8). Catalysed by 4-hydroxy-tetrahydrodipicolinate reductase: dapB.

Other genes on the map
asd (LEPBI_II0275): Aspartate semialdehyde dehydrogenase [K00133; EC 1.2.1.11]
